Molybdopterin biosynthesis in Sediminihabitans luteus

Class: Cofactor biosynthesis. Proteins placed by automatic annotation (unreviewed entries).

Member: molybdopterin molybdotransferase (EC 2.10.1.1). Genes: CLV28_2295 (A0A2M9CEZ6), CLV28_0289 (A0A2M9CYW3)
  adenylyl-molybdopterin + molybdate = Mo-molybdopterin + AMP + H(+) [RHEA:35047]
Member: GTP 3',8-cyclase (EC 4.1.99.22). Genes: moaA (CLV28_0283, A0A2M9CYR2)
  GTP + AH2 + S-adenosyl-L-methionine = (8S)-3',8-cyclo-7,8-dihydroguanosine 5'-triphosphate + 5'-deoxyadenosine + L-methionine + A + H(+) [RHEA:49576]
Member: cyclic pyranopterin monophosphate synthase (EC 4.6.1.17). Genes: moaC (CLV28_2296, A0A2M9CF27)
  (8S)-3',8-cyclo-7,8-dihydroguanosine 5'-triphosphate = cyclic pyranopterin phosphate + diphosphate [RHEA:49580]
Other members. Genes: CLV28_2301 (A0A2M9CF35)
